# Protein modification > phosphorylation > TKL protein kinase superfamily > LRR-VIII protein kinase families > protein kinase (LRR-VIII-1)

Organism: Beta vulgaris
Source: MapMan bin assignment (PLAZA 5.0)

Genes assigned to this bin (10):
EL10Ac2g04772, EL10Ac2g04775, EL10Ac3g05580, EL10Ac4g08391, EL10Ac6g13944, EL10Ac6g13945, EL10Ac6g13946, EL10Ac6g13949, EL10Ac7g17136, EL10As7g23813

Identifier: 18.4.1.8.1
Parent bin: Protein modification > phosphorylation > TKL protein kinase superfamily > LRR-VIII protein kinase families
